Pathway: Riboflavin metabolism - Methanothermus fervidus
KEGG pathway mfv00740
Organism: Methanothermus fervidus (Prokaryotes > Archaea > Methanobacteriota > Methanothermus)
Derived from the reference map by orthology, which does not show that the pathway is active here.
Class: Metabolism > Metabolism of cofactors and vitamins

Riboflavin biosynthesis, fungi, GTP => riboflavin/FMN/FAD (module M00911, partly present)
1) GTP => 2,5-Diamino-6-(5-phospho-D-ribosylamino)pyrimidin-4(3H)-one. Reaction R00425. No gene is listed for this step.
2) 2,5-Diamino-6-(5-phospho-D-ribosylamino)pyrimidin-4(3H)-one => 2,5-Diamino-6-(5-phospho-D-ribitylamino)pyrimidin-4(3H)-one. 2,5-Diamino-6-(5-phospho-D-ribosylamino)pyrimidin-4(3H)-one + NADH + H+ <=> 2,5-Diamino-6-(5-phospho-D-ribitylamino)pyrimidin-4(3H)-one + NAD+ (R09375, EC 1.1.1.302). Catalysed by 2,5-diamino-6-(ribosylamino)-4(3H)-pyrimidinone 5'-phosphate reductase: Mfer_0597. Alternatively: 2,5-Diamino-6-(5-phospho-D-ribosylamino)pyrimidin-4(3H)-one + NADPH + H+ <=> 2,5-Diamino-6-(5-phospho-D-ribitylamino)pyrimidin-4(3H)-one + NADP+ (R09376, EC 1.1.1.302). Catalysed by 2,5-diamino-6-(ribosylamino)-4(3H)-pyrimidinone 5'-phosphate reductase: Mfer_0597.
3) 2,5-Diamino-6-(5-phospho-D-ribitylamino)pyrimidin-4(3H)-one => 5-Amino-6-(5'-phospho-D-ribitylamino)uracil. Reaction R09377. No gene is listed for this step.
4) 5-Amino-6-(5'-phospho-D-ribitylamino)uracil => 5-Amino-6-(1-D-ribitylamino)uracil. Reaction R07280. No gene is listed for this step.
5) New starting compound: D-Ribulose 5-phosphate => L-3,4-Dihydroxybutan-2-one 4-phosphate. D-Ribulose 5-phosphate <=> L-3,4-Dihydroxybutan-2-one 4-phosphate + Formate (R07281, EC 4.1.99.12). Catalysed by 3,4-dihydroxy 2-butanone 4-phosphate synthase: Mfer_0344.
6) 5-Amino-6-(1-D-ribitylamino)uracil + L-3,4-Dihydroxybutan-2-one 4-phosphate => 6,7-Dimethyl-8-(D-ribityl)lumazine. 5-Amino-6-(1-D-ribitylamino)uracil + L-3,4-Dihydroxybutan-2-one 4-phosphate <=> 6,7-Dimethyl-8-(D-ribityl)lumazine + 2 H2O + Orthophosphate (R04457, EC 2.5.1.78). Catalysed by 6,7-dimethyl-8-ribityllumazine synthase: Mfer_0587.
7) 6,7-Dimethyl-8-(D-ribityl)lumazine => Riboflavin. 2 6,7-Dimethyl-8-(D-ribityl)lumazine <=> Riboflavin + 5-Amino-6-(1-D-ribitylamino)uracil (R00066, EC 2.5.1.9). Catalysed by riboflavin synthase: Mfer_0200.
8) Riboflavin => FMN. Reaction R00549. No gene is listed for this step.
9) FMN => FAD. ATP + FMN <=> Diphosphate + FAD (R00161, EC 2.7.7.2). Catalysed by FAD synthetase: Mfer_1172.

Further reactions
GTP => 2-Amino-5-formylamino-6-(5-phospho-D-ribosylamino)pyrimidin-4(3H)-one. GTP + 3 H2O <=> 2-Amino-5-formylamino-6-(5-phospho-D-ribosylamino)pyrimidin-4(3H)-one + 2 Orthophosphate (R07306, EC 3.5.4.29). Catalysed by GTP cyclohydrolase IIa: Mfer_0318.
2-Amino-5-formylamino-6-(5-phospho-D-ribosylamino)pyrimidin-4(3H)-one => 2,5-Diamino-6-(5-phospho-D-ribosylamino)pyrimidin-4(3H)-one. 2-Amino-5-formylamino-6-(5-phospho-D-ribosylamino)pyrimidin-4(3H)-one + H2O <=> 2,5-Diamino-6-(5-phospho-D-ribosylamino)pyrimidin-4(3H)-one + Formate (R09374, EC 3.5.1.102). Catalysed by 2-amino-5-formylamino-6-ribosylaminopyrimidin-4(3H)-one 5'-monophosphate deformylase: Mfer_1218.
Riboflavin => FMN. CTP + Riboflavin <=> CDP + FMN (R08574, EC 2.7.1.161). Catalysed by riboflavin kinase, archaea type: Mfer_0343.
Dimethylallyl phosphate + Reduced FMN => Prenylated FMNH2. Dimethylallyl phosphate + Reduced FMN <=> Prenylated FMNH2 + Orthophosphate (R11225, EC 2.5.1.129). Catalysed by flavin prenyltransferase: Mfer_1288.
